NAD(+) biosynthesis in Aeromonas lusitana

Class: Cofactor biosynthesis. Proteins placed by automatic annotation (unreviewed entries).

Sub-pathway: iminoaspartate from L-aspartate (oxidase route)
Step 1 of 1: L-aspartate oxidase (EC 1.4.3.16). Genes: CUC44_19440 (A0A2M8H4M1)
  L-aspartate + O2 = iminosuccinate + H2O2 [RHEA:25876]

Sub-pathway: nicotinate D-ribonucleotide from nicotinate
Step 1 of 1: nicotinate phosphoribosyltransferase (EC 6.3.4.21). Genes: pncB (CUC44_15120, A0A2M8H715)
  5-phospho-alpha-D-ribose 1-diphosphate + nicotinate + ATP + H2O = nicotinate beta-D-ribonucleotide + ADP + phosphate + diphosphate [RHEA:36163]

Sub-pathway: quinolinate from iminoaspartate
Step 1 of 1: quinolinate synthase (EC 2.5.1.72). Genes: nadA (CUC44_07500, A0A2M8HBB4)
  iminosuccinate + dihydroxyacetone phosphate = quinolinate + phosphate + 2 H2O + H(+) [RHEA:25888]

Sub-pathway: nicotinate D-ribonucleotide from quinolinate
Step 1 of 1: nicotinate-nucleotide diphosphorylase (carboxylating) (EC 2.4.2.19). Genes: CUC44_14360 (A0A2M8H7D2)
  nicotinate beta-D-ribonucleotide + CO2 + diphosphate = quinolinate + 5-phospho-alpha-D-ribose 1-diphosphate + 2 H(+) [RHEA:12733]

Sub-pathway: deamido-NAD(+) from nicotinate D-ribonucleotide
Step 1 of 1: nicotinate-nucleotide adenylyltransferase (EC 2.7.7.18). Genes: nadD (CUC44_18090, A0A2M8H5K0)
  nicotinate beta-D-ribonucleotide + ATP + H(+) = deamido-NAD(+) + diphosphate [RHEA:22860]

Sub-pathway: NAD(+) from deamido-NAD(+) (L-Gln route)
Step 1 of 1: NAD(+) synthase (glutamine-hydrolyzing) (EC 6.3.5.1). Genes: nadE (CUC44_19845, A0A2M8H4I3)
  deamido-NAD(+) + L-glutamine + ATP + H2O = L-glutamate + AMP + diphosphate + NAD(+) + H(+) [RHEA:24384]
